# Integrated stress response (ISR) signaling pathway - Legionella antarctica
KEGG pathway lant04156
Organism: Legionella antarctica (Prokaryotes > Bacteria > other Gammaproteobacteria > Legionella)
Projected from a reference pathway through KEGG orthologs, so not all of it need apply to this organism.
Only part of this genome's gene assignments is listed here.
Class: Cellular Processes > Cell growth and death

[Genes]
  dnaK (TUM19329_26930): chaperone protein DnaK [K04043]
  groL (TUM19329_28120): 60 kDa chaperonin [K04077; EC 5.6.1.7]
  htpG (TUM19329_16710): chaperone protein HtpG [K04079]
